Pathway: Homologous recombination - Mycteria americana (wood stork)
KEGG pathway mame03440
Organism: Mycteria americana (wood stork) (Eukaryotes > Animals > Birds > other Neoaves)
Derived from the reference map by orthology, which does not show that the pathway is active here.
Only part of this genome's gene assignments is listed here.
Class: Genetic Information Processing > Replication and repair

Homologous recombination (HR) is essential for the accurate repair of DNA double-strand breaks (DSBs), potentially lethal lesions. HR takes place in the late S-G2 phase of the cell cycle and involves the generation of a single-stranded region of DNA, followed by strand invasion, formation of a Holliday junction, DNA synthesis using the intact strand as a template, branch migration and resolution. It is investigated that RecA/Rad51 family proteins play a central role. The breast cancer susceptibility protein Brca2 and the RecQ helicase BLM (Bloom syndrome mutated) are tumor suppressors that maintain genome integrity, at least in part, through HR.

## Interactions and regulation (reference wiring, genes placed by orthology)
- ATM phosphorylates BRCA1.
- BRCA1 binds BRIP1, BARD1, PALB2 and ABRAXAS1.
- BRCA1 is linked to BRCA2 and SEM1 (relation type not given).
- BRIP1 binds TOPBP1.
- BRCA2 binds SEM1.
- PALB2 binds BRCA2.
- RAD50 binds MRE11.
- RAD50 is linked to NBN (relation type not given).
- BABAM1 binds BABAM2, BRCC3 and ABRAXAS1.
- BABAM1 is linked to UIMC1 (relation type not given).

## Genes
- PNPT1 (142407453): polyribonucleotide nucleotidyltransferase [K00962; EC 2.7.7.8]
- CDK1 (142411402): cyclin-dependent kinase 1 [K02087; EC 2.7.11.22, 2.7.11.23]
- CDK2 (142421039): cyclin-dependent kinase 2 [K02206; EC 2.7.11.22]
- MCM5 (142409832): DNA replication licensing factor MCM5 [K02209; EC 5.6.2.3]
- MCM7 (142403150): DNA replication licensing factor MCM7 [K02210; EC 5.6.2.3]
- MCM4 (142406123): DNA replication licensing factor MCM4 [K02212; EC 5.6.2.3]
- CHEK1 (142418873): serine/threonine-protein kinase CHEK1 [K02216; EC 2.7.11.1]
- POLD2 (142420160): DNA polymerase delta subunit 2 [K02328]
- MCM2 (142415516): DNA replication licensing factor MCM2 [K02540; EC 5.6.2.3]
- MCM3 (142407952): DNA replication licensing factor MCM3 [K02541; EC 5.6.2.3]
- MCM6 (142414487): DNA replication licensing factor MCM6 [K02542; EC 5.6.2.3]
- RAD1 (142402782): cell cycle checkpoint protein [K02830; EC 3.1.11.2]
- SSBP1 (142410607): single-strand DNA-binding protein [K03111]
- TOP3A (142416221): DNA topoisomerase III [K03165; EC 5.6.2.1]
- TOP3B (142416556): DNA topoisomerase III [K03165; EC 5.6.2.1]
- POLD3 (142404471): DNA polymerase delta subunit 3 [K03504]
- POLD4 (142410049): DNA polymerase delta subunit 4 [K03505]
- RAD51 (142409957): DNA repair protein RAD51 [K04482]
- ATM (142404329): serine-protein kinase ATM [K04728; EC 2.7.11.1]
- ATR (142412292): serine/threonine-protein kinase ATR [K06640; EC 2.7.11.1]
- CHEK2 (142416657): serine/threonine-protein kinase CHEK2 [K06641; EC 2.7.11.1]
- RAD17 (142421759): cell cycle checkpoint protein [K06662]
- RPA1 (142417308): replication factor A1 [K07466]
- MLH1 (142405666): DNA mismatch repair protein MLH1 [K08734]
- MSH6 (142407283): DNA mismatch repair protein MSH6 [K08737]
- BRCA2 (142404252): breast cancer 2 susceptibility protein [K08775]
- MUS81 (142403320): crossover junction endonuclease MUS81 [K08991; EC 3.1.22.-]
- SLX4 (142416083): structure-specific endonuclease subunit SLX4 (BTB/POZ domain-containing protein 12) [K10484]
- UBE2N (142407437): ubiquitin-conjugating enzyme E2 N [K10580; EC 2.3.2.23]
- HERC2 (142420000): E3 ubiquitin-protein ligase HERC2 [K10595; EC 2.3.2.26]
- BRCA1 (142419688): breast cancer type 1 susceptibility protein [K10605; EC 2.3.2.27]
- RAD18 (142415749): E3 ubiquitin-protein ligase RAD18 [K10627; EC 2.3.2.27]
- BARD1 (142414506): BRCA1-associated RING domain protein 1 [K10683]
- UBE2V2 (142406124): ubiquitin-conjugating enzyme E2 variant [K10704]
- UBE2V1 (142417120): ubiquitin-conjugating enzyme E2 variant [K10704]
- TOPBP1 (142405624): topoisomerase (DNA) II binding protein 1 [K10728]
- RPA3 (142405449): replication factor A3 [K10740]
- DNA2 (142411427): DNA replication ATP-dependent helicase/nuclease Dna2 [K10742; EC 5.6.2.3, 3.1.-.-]
- MRE11 (142404372): double-strand break repair protein MRE11 [K10865]
- RAD50 (142413423): DNA repair protein RAD50 [K10866; EC 3.6.-.-]
- NBN (142406256): nibrin [K10867]
- RAD51B (142410419): RAD51-like protein 1 [K10869]
- RAD51C (142417228): RAD51-like protein 2 [K10870]
- RAD51D (142417349): RAD51-like protein 3 [K10871]
- RAD54L (142412843): DNA repair and recombination protein RAD54 and RAD54-like protein [K10875; EC 5.6.2.-]
- RAD54B (142406273): DNA repair and recombination protein RAD54B [K10877; EC 5.6.2.-]
- XRCC2 (142405272): DNA-repair protein XRCC2 [K10879]
- XRCC3 (142410691): DNA-repair protein XRCC3 [K10880]
- SEM1 (142405441): 26 proteasome complex subunit DSS1 [K10881]
- EME1 (142417998): structure-specific endonuclease subunit EME1 isoform X1 [K10882; EC 3.1.22.-]
- PALB2 (142416149): partner and localizer of BRCA2 [K10897]
- BLM (142411873): bloom syndrome protein [K10901; EC 5.6.2.4]
- RECQL5 (142417660): ATP-dependent DNA helicase Q5 [K10902; EC 5.6.2.4]
- HUS1 (142405739): HUS1 checkpoint protein [K10903]
- ATRIP (142415503): ATR interacting protein [K10905]
- RMI1 (142402605): RecQ-mediated genome instability protein 1 [K10990]
- RAD9A (142410045): cell cycle checkpoint control protein RAD9A [K10994; EC 3.1.11.2]
- 142406886: histone H2A-like [K11251]
- H2AX (142418767): histone H2AX [K11251]
- PDS5B (142404250): sister chromatid cohesion protein PDS5 [K11267]
- PDS5A (142409017): sister chromatid cohesion protein PDS5 [K11267]
- 142408442: histone H1.11L-like [K11275]
- BRCC3 (142415275): BRCA1/BRCA2-containing complex subunit 3 [K11864; EC 3.4.19.-]
- BABAM2 (142407118): BRCA1-A complex subunit BRE [K12173]
- PIF1 (142412771): ATP-dependent DNA helicase PIF1 [K15255; EC 5.6.2.3]
- GEN1 (142408009): holliday junction resolvase GEN1/YEN1 [K15338; EC 3.1.-.-]
- BRIP1 (142417382): fanconi anemia group J protein [K15362; EC 5.6.2.3]
- RMI2 (142416237): RecQ-mediated genome instability protein 2 [K15365]
- PIAS4 (142420465): E3 SUMO-protein ligase PIAS4 [K16065; EC 2.3.2.27]
- ABRAXAS1 (142409410): BRCA1-A complex subunit Abraxas [K20774]
- UIMC1 (142413461): BRCA1-A complex subunit RAP80 [K20775]
- BABAM1 (142420394): BRISC and BRCA1-A complex member 1 [K20776]
- MDC1 (142404163): mediator of DNA damage checkpoint protein 1 [K20780]
- TP53BP1 (142411908): tumor suppressor p53-binding protein 1 [K20915]
- NSMCE2 (142406405): E3 SUMO-protein ligase NSE2 [K22756; EC 2.3.2.-]
- FIGNL1 (142405917): fidgetin-like protein 1 [K22766; EC 5.6.2.-]
- SMC5 (142421941): structural maintenance of chromosomes protein 5 [K22803]
- NSMCE1 (142416141): non-structural maintenance of chromosomes element 1 [K22817; EC 2.3.2.27]
- NSMCE4A (142411104): non-structural maintenance of chromosomes element 4 [K22825]
- ZSWIM7 (142417508): zinc finger SWIM domain-containing protein 7 [K25770]
